ecHepG2 (ecModels, ecHepG2): Carnitine shuttle (endoplasmic reticular) (part 1 of 2)
Organism: Homo sapiens
285 reactions and 4 genes.

reaction | equation | compartment | EC | gene rule | PMID
HMR_2787 | dodecanoylcarnitine [endoplasmic reticulum] + L-carnitine [cytosol] -> dodecanoylcarnitine [cytosol] + L-carnitine [endoplasmic reticulum] | several | - | SLC22A5 | -
(reversible) | dodecanoylcarnitine [cytosol] + L-carnitine [endoplasmic reticulum] -> dodecanoylcarnitine [endoplasmic reticulum] + L-carnitine [cytosol] | several | - | SLC22A5 | -
(No1) | CoA [endoplasmic reticulum] + dodecanoylcarnitine [endoplasmic reticulum] + 7.215e-06 prot_P43155 [extracellular] -> lauroyl-CoA [endoplasmic reticulum] + L-carnitine [endoplasmic reticulum] | several | - | CRAT | -
(reversible) (No1) | lauroyl-CoA [endoplasmic reticulum] + L-carnitine [endoplasmic reticulum] + 7.215e-06 prot_P43155 [extracellular] -> CoA [endoplasmic reticulum] + dodecanoylcarnitine [endoplasmic reticulum] | several | - | CRAT | -
HMR_2825 | L-carnitine [endoplasmic reticulum] + L-oleoylcarnitine [cytosol] -> L-carnitine [cytosol] + L-oleoylcarnitine [endoplasmic reticulum] | several | - | SLC22A5 | -
HMR_2789 | L-carnitine [cytosol] + tridecanoylcarnitine [endoplasmic reticulum] -> L-carnitine [endoplasmic reticulum] + tridecanoylcarnitine [cytosol] | several | - | SLC22A5 | -
HMR_2829 | (9E)-octadecenoylcarnitine [cytosol] + L-carnitine [endoplasmic reticulum] -> (9E)-octadecenoylcarnitine [endoplasmic reticulum] + L-carnitine [cytosol] | several | - | SLC22A5 | -
(No1) | (9E)-octadecenoylcarnitine [endoplasmic reticulum] + CoA [endoplasmic reticulum] + 7.215e-06 prot_P43155 [extracellular] -> (9E)-octadecenoyl-CoA [endoplasmic reticulum] + L-carnitine [endoplasmic reticulum] | several | - | CRAT | -
HMR_2833 | (6Z,9Z)-octadecadienoylcarnitine [cytosol] + L-carnitine [endoplasmic reticulum] -> (6Z,9Z)-octadecadienoylcarnitine [endoplasmic reticulum] + L-carnitine [cytosol] | several | - | SLC22A5 | -
(No1) | (6Z,9Z)-octadecadienoylcarnitine [endoplasmic reticulum] + CoA [endoplasmic reticulum] + 7.215e-06 prot_P43155 [extracellular] -> (6Z,9Z)-octadecadienoyl-CoA [endoplasmic reticulum] + L-carnitine [endoplasmic reticulum] | several | - | CRAT | -
HMR_2845 | (8Z,11Z)-eicosadienoylcarnitine [cytosol] + L-carnitine [endoplasmic reticulum] -> (8Z,11Z)-eicosadienoylcarnitine [endoplasmic reticulum] + L-carnitine [cytosol] | several | - | SLC22A5 | -
(reversible) | (8Z,11Z)-eicosadienoylcarnitine [endoplasmic reticulum] + L-carnitine [cytosol] -> (8Z,11Z)-eicosadienoylcarnitine [cytosol] + L-carnitine [endoplasmic reticulum] | several | - | SLC22A5 | -
HMR_2847 | (5Z,8Z,11Z)-eicosatrienoylcarnitine [cytosol] + L-carnitine [endoplasmic reticulum] -> (5Z,8Z,11Z)-eicosatrienoylcarnitine [endoplasmic reticulum] + L-carnitine [cytosol] | several | - | SLC22A5 | -
(reversible) | (5Z,8Z,11Z)-eicosatrienoylcarnitine [endoplasmic reticulum] + L-carnitine [cytosol] -> (5Z,8Z,11Z)-eicosatrienoylcarnitine [cytosol] + L-carnitine [endoplasmic reticulum] | several | - | SLC22A5 | -
HMR 2861 | (6Z,9Z,12Z,15Z)-octadecatetraenoylcarnitine [cytosol] + L-carnitine [endoplasmic reticulum] -> (6Z,9Z,12Z,15Z)-octadecatetraenoylcarnitine [endoplasmic reticulum] + L-carnitine [cytosol] | several | - | SLC22A5 | -
(reversible) | (6Z,9Z,12Z,15Z)-octadecatetraenoylcarnitine [endoplasmic reticulum] + L-carnitine [cytosol] -> (6Z,9Z,12Z,15Z)-octadecatetraenoylcarnitine [cytosol] + L-carnitine [endoplasmic reticulum] | several | - | SLC22A5 | -
HMR_2863 | (8Z,11Z,14Z,17Z)-eicosatetraenoylcarnitine [cytosol] + L-carnitine [endoplasmic reticulum] -> (8Z,11Z,14Z,17Z)-eicosatetraenoylcarnitine [endoplasmic reticulum] + L-carnitine [cytosol] | several | - | SLC22A5 | -
(reversible) | (8Z,11Z,14Z,17Z)-eicosatetraenoylcarnitine [endoplasmic reticulum] + L-carnitine [cytosol] -> (8Z,11Z,14Z,17Z)-eicosatetraenoylcarnitine [cytosol] + L-carnitine [endoplasmic reticulum] | several | - | SLC22A5 | -
HMR 2865 | (5Z,8Z,11Z,14Z,17Z)-eicosapentaenoylcarnitine [cytosol] + L-carnitine [endoplasmic reticulum] -> (5Z,8Z,11Z,14Z,17Z)-eicosapentaenoylcarnitine [endoplasmic reticulum] + L-carnitine [cytosol] | several | - | SLC22A5 | -
(reversible) | (5Z,8Z,11Z,14Z,17Z)-eicosapentaenoylcarnitine [endoplasmic reticulum] + L-carnitine [cytosol] -> (5Z,8Z,11Z,14Z,17Z)-eicosapentaenoylcarnitine [cytosol] + L-carnitine [endoplasmic reticulum] | several | - | SLC22A5 | -
HMR_2867 | (7Z,10Z,13Z,16Z,19Z)-docosapentaenoylcarnitine [cytosol] + L-carnitine [endoplasmic reticulum] -> (7Z,10Z,13Z,16Z,19Z)-docosapentaenoylcarnitine [endoplasmic reticulum] + L-carnitine [cytosol] | several | - | SLC22A5 | -
(reversible) | (7Z,10Z,13Z,16Z,19Z)-docosapentaenoylcarnitine [endoplasmic reticulum] + L-carnitine [cytosol] -> (7Z,10Z,13Z,16Z,19Z)-docosapentaenoylcarnitine [cytosol] + L-carnitine [endoplasmic reticulum] | several | - | SLC22A5 | -
HMR_2871 | (11Z,14Z,17Z)-eicosatrienoylcarnitine [cytosol] + L-carnitine [endoplasmic reticulum] -> (11Z,14Z,17Z)-eicosatrienoylcarnitine [endoplasmic reticulum] + L-carnitine [cytosol] | several | - | SLC22A5 | -
(reversible) | (11Z,14Z,17Z)-eicosatrienoylcarnitine [endoplasmic reticulum] + L-carnitine [cytosol] -> (11Z,14Z,17Z)-eicosatrienoylcarnitine [cytosol] + L-carnitine [endoplasmic reticulum] | several | - | SLC22A5 | -
HMR_2873 | 13,16,19-docosatrienoylcarnitine [cytosol] + L-carnitine [endoplasmic reticulum] -> 13,16,19-docosatrienoylcarnitine [endoplasmic reticulum] + L-carnitine [cytosol] | several | - | SLC22A5 | -
(reversible) | 13,16,19-docosatrienoylcarnitine [endoplasmic reticulum] + L-carnitine [cytosol] -> 13,16,19-docosatrienoylcarnitine [cytosol] + L-carnitine [endoplasmic reticulum] | several | - | SLC22A5 | -
HMR_2875 | 10,13,16,19-docosatetraenoylcarnitine [cytosol] + L-carnitine [endoplasmic reticulum] -> 10,13,16,19-docosatetraenoylcarnitine [endoplasmic reticulum] + L-carnitine [cytosol] | several | - | SLC22A5 | -
(reversible) | 10,13,16,19-docosatetraenoylcarnitine [endoplasmic reticulum] + L-carnitine [cytosol] -> 10,13,16,19-docosatetraenoylcarnitine [cytosol] + L-carnitine [endoplasmic reticulum] | several | - | SLC22A5 | -
HMR_2878 | 12,15,18,21-tetracosatetraenoylcarnitine [cytosol] + L-carnitine [endoplasmic reticulum] -> 12,15,18,21-tetracosatetraenoylcarnitine [endoplasmic reticulum] + L-carnitine [cytosol] | several | - | SLC22A5 | -
(reversible) | 12,15,18,21-tetracosatetraenoylcarnitine [endoplasmic reticulum] + L-carnitine [cytosol] -> 12,15,18,21-tetracosatetraenoylcarnitine [cytosol] + L-carnitine [endoplasmic reticulum] | several | - | SLC22A5 | -
HMR_2898 | (4Z,7Z,10Z,13Z,16Z)-docosapentaenoylcarnitine [cytosol] + L-carnitine [endoplasmic reticulum] -> (4Z,7Z,10Z,13Z,16Z)-docosapentaenoylcarnitine [endoplasmic reticulum] + L-carnitine [cytosol] | several | - | SLC22A5 | -
(reversible) | (4Z,7Z,10Z,13Z,16Z)-docosapentaenoylcarnitine [endoplasmic reticulum] + L-carnitine [cytosol] -> (4Z,7Z,10Z,13Z,16Z)-docosapentaenoylcarnitine [cytosol] + L-carnitine [endoplasmic reticulum] | several | - | SLC22A5 | -
HMR_2902 | (13Z,16Z)-docosadienoylcarnitine [cytosol] + L-carnitine [endoplasmic reticulum] -> (13Z,16Z)-docosadienoylcarnitine [endoplasmic reticulum] + L-carnitine [cytosol] | several | - | SLC22A5 | -
(reversible) | (13Z,16Z)-docosadienoylcarnitine [endoplasmic reticulum] + L-carnitine [cytosol] -> (13Z,16Z)-docosadienoylcarnitine [cytosol] + L-carnitine [endoplasmic reticulum] | several | - | SLC22A5 | -
HMR_2904 | 10,13,16-docosatrienoylcarnitine [cytosol] + L-carnitine [endoplasmic reticulum] -> 10,13,16-docosatrienoylcarnitine [endoplasmic reticulum] + L-carnitine [cytosol] | several | - | SLC22A5 | -
(reversible) | 10,13,16-docosatrienoylcarnitine [endoplasmic reticulum] + L-carnitine [cytosol] -> 10,13,16-docosatrienoylcarnitine [cytosol] + L-carnitine [endoplasmic reticulum] | several | - | SLC22A5 | -
HMR_2913 | (15Z)-tetracosenoylcarnitine [cytosol] + L-carnitine [endoplasmic reticulum] -> (15Z)-tetracosenoylcarnitine [endoplasmic reticulum] + L-carnitine [cytosol] | several | - | SLC22A5 | -
(reversible) | (15Z)-tetracosenoylcarnitine [endoplasmic reticulum] + L-carnitine [cytosol] -> (15Z)-tetracosenoylcarnitine [cytosol] + L-carnitine [endoplasmic reticulum] | several | - | SLC22A5 | -
(reversible) (arm) | (15Z)-tetracosenoylcarnitine + CoA -> pmet_HMR_2912_REV | cytosol | - | CPT1A or CPT1B | -
(reversible) (No1) | 0.0057438 prot_P50416 [extracellular] + pmet_HMR_2912_REV [cytosol] -> (15Z)-tetracosenoyl-CoA [cytosol] + L-carnitine [cytosol] | several | - | CPT1A | -
(arm) | (15Z)-tetracosenoyl-CoA + L-carnitine -> pmet_HMR_2912 | cytosol | - | CPT1A or CPT1B | -
(No1) | 0.0057438 prot_P50416 [extracellular] + pmet_HMR_2912 [cytosol] -> (15Z)-tetracosenoylcarnitine [cytosol] + CoA [cytosol] | several | - | CPT1A | -
(No2) | 0.0057438 prot_Q92523 [extracellular] + pmet_HMR_2912 [cytosol] -> (15Z)-tetracosenoylcarnitine [cytosol] + CoA [cytosol] | several | - | CPT1B | -
HMR_2791 | L-carnitine [cytosol] + tetradecanoylcarnitine [endoplasmic reticulum] -> L-carnitine [endoplasmic reticulum] + tetradecanoylcarnitine [cytosol] | several | - | SLC22A5 | -
HMR_2922 | (9Z,12Z,15Z,18Z,21Z)-tetracosapentaenoylcarnitine [cytosol] + L-carnitine [endoplasmic reticulum] -> (9Z,12Z,15Z,18Z,21Z)-tetracosapentaenoylcarnitine [endoplasmic reticulum] + L-carnitine [cytosol] | several | - | SLC22A5 | -
(reversible) | (9Z,12Z,15Z,18Z,21Z)-tetracosapentaenoylcarnitine [endoplasmic reticulum] + L-carnitine [cytosol] -> (9Z,12Z,15Z,18Z,21Z)-tetracosapentaenoylcarnitine [cytosol] + L-carnitine [endoplasmic reticulum] | several | - | SLC22A5 | -
(reversible) (arm) | (9Z,12Z,15Z,18Z,21Z)-tetracosapentaenoylcarnitine + CoA -> pmet_HMR_2921_REV | cytosol | - | CPT1A or CPT1B | -
(reversible) (No1) | 0.0057438 prot_P50416 [extracellular] + pmet_HMR_2921_REV [cytosol] -> (9Z,12Z,15Z,18Z,21Z)-tetracosapentaenoyl-CoA [cytosol] + L-carnitine [cytosol] | several | - | CPT1A | -
(arm) | (9Z,12Z,15Z,18Z,21Z)-tetracosapentaenoyl-CoA + L-carnitine -> pmet_HMR_2921 | cytosol | - | CPT1A or CPT1B | -
(No1) | 0.0057438 prot_P50416 [extracellular] + pmet_HMR_2921 [cytosol] -> (9Z,12Z,15Z,18Z,21Z)-tetracosapentaenoylcarnitine [cytosol] + CoA [cytosol] | several | - | CPT1A | -
(No2) | 0.0057438 prot_Q92523 [extracellular] + pmet_HMR_2921 [cytosol] -> (9Z,12Z,15Z,18Z,21Z)-tetracosapentaenoylcarnitine [cytosol] + CoA [cytosol] | several | - | CPT1B | -
HMR_2793 | L-carnitine [cytosol] + tetradecenoylcarnitine(5) [endoplasmic reticulum] -> L-carnitine [endoplasmic reticulum] + tetradecenoylcarnitine(5) [cytosol] | several | - | SLC22A5 | -
HMR_2925 | (9Z,12Z,15Z,18Z)-tetracosatetraenoylcarnitine [cytosol] + L-carnitine [endoplasmic reticulum] -> (9Z,12Z,15Z,18Z)-tetracosatetraenoylcarnitine [endoplasmic reticulum] + L-carnitine [cytosol] | several | - | SLC22A5 | -
(reversible) | (9Z,12Z,15Z,18Z)-tetracosatetraenoylcarnitine [endoplasmic reticulum] + L-carnitine [cytosol] -> (9Z,12Z,15Z,18Z)-tetracosatetraenoylcarnitine [cytosol] + L-carnitine [endoplasmic reticulum] | several | - | SLC22A5 | -
(reversible) (arm) | (9Z,12Z,15Z,18Z)-tetracosatetraenoylcarnitine + CoA -> pmet_HMR_2924_REV | cytosol | - | CPT1A or CPT1B | -
(reversible) (No1) | 0.0057438 prot_P50416 [extracellular] + pmet_HMR_2924_REV [cytosol] -> (9Z,12Z,15Z,18Z)-tetracosatetraenoyl-CoA [cytosol] + L-carnitine [cytosol] | several | - | CPT1A | -
(arm) | (9Z,12Z,15Z,18Z)-tetracosatetraenoyl-CoA + L-carnitine -> pmet_HMR_2924 | cytosol | - | CPT1A or CPT1B | -
(No1) | 0.0057438 prot_P50416 [extracellular] + pmet_HMR_2924 [cytosol] -> (9Z,12Z,15Z,18Z)-tetracosatetraenoylcarnitine [cytosol] + CoA [cytosol] | several | - | CPT1A | -
(No2) | 0.0057438 prot_Q92523 [extracellular] + pmet_HMR_2924 [cytosol] -> (9Z,12Z,15Z,18Z)-tetracosatetraenoylcarnitine [cytosol] + CoA [cytosol] | several | - | CPT1B | -
HMR_2795 | L-carnitine [cytosol] + tetradecenoylcarnitine(7) [endoplasmic reticulum] -> L-carnitine [endoplasmic reticulum] + tetradecenoylcarnitine(7) [cytosol] | several | - | SLC22A5 | -
HMR_2928 | (6Z,9Z,12Z,15Z,18Z)-tetracosapentaenoylcarnitine [cytosol] + L-carnitine [endoplasmic reticulum] -> (6Z,9Z,12Z,15Z,18Z)-tetracosapentaenoylcarnitine [endoplasmic reticulum] + L-carnitine [cytosol] | several | - | SLC22A5 | -
(reversible) | (6Z,9Z,12Z,15Z,18Z)-tetracosapentaenoylcarnitine [endoplasmic reticulum] + L-carnitine [cytosol] -> (6Z,9Z,12Z,15Z,18Z)-tetracosapentaenoylcarnitine [cytosol] + L-carnitine [endoplasmic reticulum] | several | - | SLC22A5 | -
(reversible) (arm) | (6Z,9Z,12Z,15Z,18Z)-tetracosapentaenoylcarnitine + CoA -> pmet_HMR_2927_REV | cytosol | - | CPT1A or CPT1B | -
(reversible) (No1) | 0.0057438 prot_P50416 [extracellular] + pmet_HMR_2927_REV [cytosol] -> (6Z,9Z,12Z,15Z,18Z)-tetracosapentaenoyl-CoA [cytosol] + L-carnitine [cytosol] | several | - | CPT1A | -
(arm) | (6Z,9Z,12Z,15Z,18Z)-tetracosapentaenoyl-CoA + L-carnitine -> pmet_HMR_2927 | cytosol | - | CPT1A or CPT1B | -
(No1) | 0.0057438 prot_P50416 [extracellular] + pmet_HMR_2927 [cytosol] -> (6Z,9Z,12Z,15Z,18Z)-tetracosapentaenoylcarnitine [cytosol] + CoA [cytosol] | several | - | CPT1A | -
(No2) | 0.0057438 prot_Q92523 [extracellular] + pmet_HMR_2927 [cytosol] -> (6Z,9Z,12Z,15Z,18Z)-tetracosapentaenoylcarnitine [cytosol] + CoA [cytosol] | several | - | CPT1B | -
HMR_2797 | L-carnitine [cytosol] + tetradecenoylcarnitine(9) [endoplasmic reticulum] -> L-carnitine [endoplasmic reticulum] + tetradecenoylcarnitine(9) [cytosol] | several | - | SLC22A5 | -
HMR_2931 | (6Z,9Z,12Z,15Z,18Z,21Z)-tetracosahexaenoylcarnitine [cytosol] + L-carnitine [endoplasmic reticulum] -> (6Z,9Z,12Z,15Z,18Z,21Z)-tetracosahexaenoylcarnitine [endoplasmic reticulum] + L-carnitine [cytosol] | several | - | SLC22A5 | -
(reversible) | (6Z,9Z,12Z,15Z,18Z,21Z)-tetracosahexaenoylcarnitine [endoplasmic reticulum] + L-carnitine [cytosol] -> (6Z,9Z,12Z,15Z,18Z,21Z)-tetracosahexaenoylcarnitine [cytosol] + L-carnitine [endoplasmic reticulum] | several | - | SLC22A5 | -
(reversible) (arm) | (6Z,9Z,12Z,15Z,18Z,21Z)-tetracosahexaenoylcarnitine + CoA -> pmet_HMR_2930_REV | cytosol | - | CPT1A or CPT1B | -
(reversible) (No1) | 0.0057438 prot_P50416 [extracellular] + pmet_HMR_2930_REV [cytosol] -> (6Z,9Z,12Z,15Z,18Z,21Z)-tetracosahexaenoyl-CoA [cytosol] + L-carnitine [cytosol] | several | - | CPT1A | -
(arm) | (6Z,9Z,12Z,15Z,18Z,21Z)-tetracosahexaenoyl-CoA + L-carnitine -> pmet_HMR_2930 | cytosol | - | CPT1A or CPT1B | -
(No1) | 0.0057438 prot_P50416 [extracellular] + pmet_HMR_2930 [cytosol] -> (6Z,9Z,12Z,15Z,18Z,21Z)-tetracosahexaenoylcarnitine [cytosol] + CoA [cytosol] | several | - | CPT1A | -
(No2) | 0.0057438 prot_Q92523 [extracellular] + pmet_HMR_2930 [cytosol] -> (6Z,9Z,12Z,15Z,18Z,21Z)-tetracosahexaenoylcarnitine [cytosol] + CoA [cytosol] | several | - | CPT1B | -
HMR_2799 | L-carnitine [cytosol] + pentadecanoylcarnitine [endoplasmic reticulum] -> L-carnitine [endoplasmic reticulum] + pentadecanoylcarnitine [cytosol] | several | - | SLC22A5 | -
(reversible) | L-carnitine [endoplasmic reticulum] + tridecanoylcarnitine [cytosol] -> L-carnitine [cytosol] + tridecanoylcarnitine [endoplasmic reticulum] | several | - | SLC22A5 | -
HMR_2801 | L-carnitine [cytosol] + L-palmitoylcarnitine [endoplasmic reticulum] -> L-carnitine [endoplasmic reticulum] + L-palmitoylcarnitine [cytosol] | several | - | SLC22A5 | -
(reversible) | L-carnitine [endoplasmic reticulum] + tetradecanoylcarnitine [cytosol] -> L-carnitine [cytosol] + tetradecanoylcarnitine [endoplasmic reticulum] | several | - | SLC22A5 | -
HMR_2805 | hexadecenoylcarnitine(9) [endoplasmic reticulum] + L-carnitine [cytosol] -> hexadecenoylcarnitine(9) [cytosol] + L-carnitine [endoplasmic reticulum] | several | - | SLC22A5 | -
(reversible) | hexadecenoylcarnitine(9) [cytosol] + L-carnitine [endoplasmic reticulum] -> hexadecenoylcarnitine(9) [endoplasmic reticulum] + L-carnitine [cytosol] | several | - | SLC22A5 | -
(reversible) (No1) | CoA [endoplasmic reticulum] + hexadecenoylcarnitine(9) [endoplasmic reticulum] + 7.215e-06 prot_P43155 [extracellular] -> 7-hexadecenoyl-CoA [endoplasmic reticulum] + L-carnitine [endoplasmic reticulum] | several | - | CRAT | -
(No1) | 7-hexadecenoyl-CoA [endoplasmic reticulum] + L-carnitine [endoplasmic reticulum] + 7.215e-06 prot_P43155 [extracellular] -> CoA [endoplasmic reticulum] + hexadecenoylcarnitine(9) [endoplasmic reticulum] | several | - | CRAT | -
(reversible) | L-carnitine [endoplasmic reticulum] + tetradecenoylcarnitine(5) [cytosol] -> L-carnitine [cytosol] + tetradecenoylcarnitine(5) [endoplasmic reticulum] | several | - | SLC22A5 | -
HMR_2807 | L-carnitine [cytosol] + palmitoleoyl-carnitine [endoplasmic reticulum] -> L-carnitine [endoplasmic reticulum] + palmitoleoyl-carnitine [cytosol] | several | - | SLC22A5 | -
(reversible) | L-carnitine [endoplasmic reticulum] + tetradecenoylcarnitine(7) [cytosol] -> L-carnitine [cytosol] + tetradecenoylcarnitine(7) [endoplasmic reticulum] | several | - | SLC22A5 | -
HMR_2811 | heptadecanoylcarnitine [endoplasmic reticulum] + L-carnitine [cytosol] -> heptadecanoylcarnitine [cytosol] + L-carnitine [endoplasmic reticulum] | several | - | SLC22A5 | -
(reversible) | heptadecanoylcarnitine [cytosol] + L-carnitine [endoplasmic reticulum] -> heptadecanoylcarnitine [endoplasmic reticulum] + L-carnitine [cytosol] | several | - | SLC22A5 | -
(No1) | CoA [endoplasmic reticulum] + heptadecanoylcarnitine [endoplasmic reticulum] + 7.215e-06 prot_P43155 [extracellular] -> heptadecanoyl-CoA [endoplasmic reticulum] + L-carnitine [endoplasmic reticulum] | several | - | CRAT | -
(reversible) (No1) | heptadecanoyl-CoA [endoplasmic reticulum] + L-carnitine [endoplasmic reticulum] + 7.215e-06 prot_P43155 [extracellular] -> CoA [endoplasmic reticulum] + heptadecanoylcarnitine [endoplasmic reticulum] | several | - | CRAT | -
(reversible) | L-carnitine [endoplasmic reticulum] + tetradecenoylcarnitine(9) [cytosol] -> L-carnitine [cytosol] + tetradecenoylcarnitine(9) [endoplasmic reticulum] | several | - | SLC22A5 | -
HMR_2813 | heptadecenoylcarnitine(7) [endoplasmic reticulum] + L-carnitine [cytosol] -> heptadecenoylcarnitine(7) [cytosol] + L-carnitine [endoplasmic reticulum] | several | - | SLC22A5 | -
(reversible) | heptadecenoylcarnitine(7) [cytosol] + L-carnitine [endoplasmic reticulum] -> heptadecenoylcarnitine(7) [endoplasmic reticulum] + L-carnitine [cytosol] | several | - | SLC22A5 | -
(reversible) (No1) | CoA [endoplasmic reticulum] + heptadecenoylcarnitine(7) [endoplasmic reticulum] + 7.215e-06 prot_P43155 [extracellular] -> (10Z)-heptadecenoyl-CoA [endoplasmic reticulum] + L-carnitine [endoplasmic reticulum] | several | - | CRAT | -
(No1) | (10Z)-heptadecenoyl-CoA [endoplasmic reticulum] + L-carnitine [endoplasmic reticulum] + 7.215e-06 prot_P43155 [extracellular] -> CoA [endoplasmic reticulum] + heptadecenoylcarnitine(7) [endoplasmic reticulum] | several | - | CRAT | -
(reversible) | L-carnitine [endoplasmic reticulum] + pentadecanoylcarnitine [cytosol] -> L-carnitine [cytosol] + pentadecanoylcarnitine [endoplasmic reticulum] | several | - | SLC22A5 | -
HMR_2815 | heptadecenoylcarnitine(8) [endoplasmic reticulum] + L-carnitine [cytosol] -> heptadecenoylcarnitine(8) [cytosol] + L-carnitine [endoplasmic reticulum] | several | - | SLC22A5 | -
(reversible) | heptadecenoylcarnitine(8) [cytosol] + L-carnitine [endoplasmic reticulum] -> heptadecenoylcarnitine(8) [endoplasmic reticulum] + L-carnitine [cytosol] | several | - | SLC22A5 | -
(reversible) (No1) | CoA [endoplasmic reticulum] + heptadecenoylcarnitine(8) [endoplasmic reticulum] + 7.215e-06 prot_P43155 [extracellular] -> 9-heptadecenoyl-CoA [endoplasmic reticulum] + L-carnitine [endoplasmic reticulum] | several | - | CRAT | -
(No1) | 9-heptadecenoyl-CoA [endoplasmic reticulum] + L-carnitine [endoplasmic reticulum] + 7.215e-06 prot_P43155 [extracellular] -> CoA [endoplasmic reticulum] + heptadecenoylcarnitine(8) [endoplasmic reticulum] | several | - | CRAT | -
(reversible) | L-carnitine [endoplasmic reticulum] + L-palmitoylcarnitine [cytosol] -> L-carnitine [cytosol] + L-palmitoylcarnitine [endoplasmic reticulum] | several | - | SLC22A5 | -
HMR 2817 | L-carnitine [cytosol] + stearoylcarnitine [endoplasmic reticulum] -> L-carnitine [endoplasmic reticulum] + stearoylcarnitine [cytosol] | several | - | SLC22A5 | -
(reversible) | L-carnitine [endoplasmic reticulum] + palmitoleoyl-carnitine [cytosol] -> L-carnitine [cytosol] + palmitoleoyl-carnitine [endoplasmic reticulum] | several | - | SLC22A5 | -
HMR 2821 | L-carnitine [cytosol] + octadecenoylcarnitine(5) [endoplasmic reticulum] -> L-carnitine [endoplasmic reticulum] + octadecenoylcarnitine(5) [cytosol] | several | - | SLC22A5 | -
(reversible) | L-carnitine [endoplasmic reticulum] + stearoylcarnitine [cytosol] -> L-carnitine [cytosol] + stearoylcarnitine [endoplasmic reticulum] | several | - | SLC22A5 | -
HMR_2823 | L-carnitine [cytosol] + octadecenoylcarnitine(7) [endoplasmic reticulum] -> L-carnitine [endoplasmic reticulum] + octadecenoylcarnitine(7) [cytosol] | several | - | SLC22A5 | -
(reversible) | L-carnitine [endoplasmic reticulum] + octadecenoylcarnitine(5) [cytosol] -> L-carnitine [cytosol] + octadecenoylcarnitine(5) [endoplasmic reticulum] | several | - | SLC22A5 | -
HMR_2831 | L-carnitine [cytosol] + octadecenoylcarnitine(11) [endoplasmic reticulum] -> L-carnitine [endoplasmic reticulum] + octadecenoylcarnitine(11) [cytosol] | several | - | SLC22A5 | -
(reversible) | L-carnitine [endoplasmic reticulum] + octadecenoylcarnitine(7) [cytosol] -> L-carnitine [cytosol] + octadecenoylcarnitine(7) [endoplasmic reticulum] | several | - | SLC22A5 | -
HMR_2835 | L-carnitine [cytosol] + nonadecanoylcarnitine [endoplasmic reticulum] -> L-carnitine [endoplasmic reticulum] + nonadecanoylcarnitine [cytosol] | several | - | SLC22A5 | -
(reversible) | L-carnitine [endoplasmic reticulum] + octadecenoylcarnitine(11) [cytosol] -> L-carnitine [cytosol] + octadecenoylcarnitine(11) [endoplasmic reticulum] | several | - | SLC22A5 | -
HMR_2837 | eicosanoylcarnitine [endoplasmic reticulum] + L-carnitine [cytosol] -> eicosanoylcarnitine [cytosol] + L-carnitine [endoplasmic reticulum] | several | - | SLC22A5 | -
(reversible) | eicosanoylcarnitine [cytosol] + L-carnitine [endoplasmic reticulum] -> eicosanoylcarnitine [endoplasmic reticulum] + L-carnitine [cytosol] | several | - | SLC22A5 | -
(No1) | CoA [endoplasmic reticulum] + eicosanoylcarnitine [endoplasmic reticulum] + 7.215e-06 prot_P43155 [extracellular] -> eicosanoyl-CoA [endoplasmic reticulum] + L-carnitine [endoplasmic reticulum] | several | - | CRAT | -
(reversible) (No1) | eicosanoyl-CoA [endoplasmic reticulum] + L-carnitine [endoplasmic reticulum] + 7.215e-06 prot_P43155 [extracellular] -> CoA [endoplasmic reticulum] + eicosanoylcarnitine [endoplasmic reticulum] | several | - | CRAT | -
(reversible) | L-carnitine [endoplasmic reticulum] + nonadecanoylcarnitine [cytosol] -> L-carnitine [cytosol] + nonadecanoylcarnitine [endoplasmic reticulum] | several | - | SLC22A5 | -
HMR_2839 | eicosenoylcarnitine(9) [endoplasmic reticulum] + L-carnitine [cytosol] -> eicosenoylcarnitine(9) [cytosol] + L-carnitine [endoplasmic reticulum] | several | - | SLC22A5 | -
(reversible) | eicosenoylcarnitine(9) [cytosol] + L-carnitine [endoplasmic reticulum] -> eicosenoylcarnitine(9) [endoplasmic reticulum] + L-carnitine [cytosol] | several | - | SLC22A5 | -
(reversible) (No1) | CoA [endoplasmic reticulum] + eicosenoylcarnitine(9) [endoplasmic reticulum] + 7.215e-06 prot_P43155 [extracellular] -> (11Z)-eicosenoyl-CoA [endoplasmic reticulum] + L-carnitine [endoplasmic reticulum] | several | - | CRAT | -
(No1) | (11Z)-eicosenoyl-CoA [endoplasmic reticulum] + L-carnitine [endoplasmic reticulum] + 7.215e-06 prot_P43155 [extracellular] -> CoA [endoplasmic reticulum] + eicosenoylcarnitine(9) [endoplasmic reticulum] | several | - | CRAT | -
(reversible) | eicosenoylcarnitine(11) [cytosol] + L-carnitine [endoplasmic reticulum] -> eicosenoylcarnitine(11) [endoplasmic reticulum] + L-carnitine [cytosol] | several | - | SLC22A5 | -
HMR_2841 | eicosenoylcarnitine(11) [endoplasmic reticulum] + L-carnitine [cytosol] -> eicosenoylcarnitine(11) [cytosol] + L-carnitine [endoplasmic reticulum] | several | - | SLC22A5 | -
(reversible) | eicosenoylcarnitine(7) [cytosol] + L-carnitine [endoplasmic reticulum] -> eicosenoylcarnitine(7) [endoplasmic reticulum] + L-carnitine [cytosol] | several | - | SLC22A5 | -
HMR_2843 | eicosenoylcarnitine(7) [endoplasmic reticulum] + L-carnitine [cytosol] -> eicosenoylcarnitine(7) [cytosol] + L-carnitine [endoplasmic reticulum] | several | - | SLC22A5 | -
(reversible) | heneicosanoylcarnitine [cytosol] + L-carnitine [endoplasmic reticulum] -> heneicosanoylcarnitine [endoplasmic reticulum] + L-carnitine [cytosol] | several | - | SLC22A5 | -
HMR_2849 | heneicosanoylcarnitine [endoplasmic reticulum] + L-carnitine [cytosol] -> heneicosanoylcarnitine [cytosol] + L-carnitine [endoplasmic reticulum] | several | - | SLC22A5 | -
(reversible) | docosanoylcarnitine [cytosol] + L-carnitine [endoplasmic reticulum] -> docosanoylcarnitine [endoplasmic reticulum] + L-carnitine [cytosol] | several | - | SLC22A5 | -
HMR 2851 | docosanoylcarnitine [endoplasmic reticulum] + L-carnitine [cytosol] -> docosanoylcarnitine [cytosol] + L-carnitine [endoplasmic reticulum] | several | - | SLC22A5 | -
(reversible) | docosenoylcarnitine [cytosol] + L-carnitine [endoplasmic reticulum] -> docosenoylcarnitine [endoplasmic reticulum] + L-carnitine [cytosol] | several | - | SLC22A5 | -
HMR_2853 | docosenoylcarnitine [endoplasmic reticulum] + L-carnitine [cytosol] -> docosenoylcarnitine [cytosol] + L-carnitine [endoplasmic reticulum] | several | - | SLC22A5 | -
(reversible) | docosenoylcarnitine(11) [cytosol] + L-carnitine [endoplasmic reticulum] -> docosenoylcarnitine(11) [endoplasmic reticulum] + L-carnitine [cytosol] | several | - | SLC22A5 | -
HMR_2855 | docosenoylcarnitine(11) [endoplasmic reticulum] + L-carnitine [cytosol] -> docosenoylcarnitine(11) [cytosol] + L-carnitine [endoplasmic reticulum] | several | - | SLC22A5 | -
(reversible) | L-carnitine [endoplasmic reticulum] + octadecatrienoylcarnitine [cytosol] -> L-carnitine [cytosol] + octadecatrienoylcarnitine [endoplasmic reticulum] | several | - | SLC22A5 | -
HMR 2857 | L-carnitine [cytosol] + octadecatrienoylcarnitine [endoplasmic reticulum] -> L-carnitine [endoplasmic reticulum] + octadecatrienoylcarnitine [cytosol] | several | - | SLC22A5 | -
(reversible) | docosahexaenoylcarnitine [cytosol] + L-carnitine [endoplasmic reticulum] -> docosahexaenoylcarnitine [endoplasmic reticulum] + L-carnitine [cytosol] | several | - | SLC22A5 | -
HMR_2869 | docosahexaenoylcarnitine [endoplasmic reticulum] + L-carnitine [cytosol] -> docosahexaenoylcarnitine [cytosol] + L-carnitine [endoplasmic reticulum] | several | - | SLC22A5 | -
(reversible) | L-carnitine [endoplasmic reticulum] + linoleic-carnitine [cytosol] -> L-carnitine [cytosol] + linoleic-carnitine [endoplasmic reticulum] | several | - | SLC22A5 | -
HMR_2880 | L-carnitine [cytosol] + linoleic-carnitine [endoplasmic reticulum] -> L-carnitine [endoplasmic reticulum] + linoleic-carnitine [cytosol] | several | - | SLC22A5 | -
(reversible) | gamma-linolenoylcarnitine [cytosol] + L-carnitine [endoplasmic reticulum] -> gamma-linolenoylcarnitine [endoplasmic reticulum] + L-carnitine [cytosol] | several | - | SLC22A5 | -
HMR 2884 | gamma-linolenoylcarnitine [endoplasmic reticulum] + L-carnitine [cytosol] -> gamma-linolenoylcarnitine [cytosol] + L-carnitine [endoplasmic reticulum] | several | - | SLC22A5 | -
(reversible) | eicosatrienoylcarnitine [cytosol] + L-carnitine [endoplasmic reticulum] -> eicosatrienoylcarnitine [endoplasmic reticulum] + L-carnitine [cytosol] | several | - | SLC22A5 | -
HMR 2888 | eicosatrienoylcarnitine [endoplasmic reticulum] + L-carnitine [cytosol] -> eicosatrienoylcarnitine [cytosol] + L-carnitine [endoplasmic reticulum] | several | - | SLC22A5 | -
(reversible) | arachidonyl-carnitine [cytosol] + L-carnitine [endoplasmic reticulum] -> arachidonyl-carnitine [endoplasmic reticulum] + L-carnitine [cytosol] | several | - | SLC22A5 | -
HMR_2892 | arachidonyl-carnitine [endoplasmic reticulum] + L-carnitine [cytosol] -> arachidonyl-carnitine [cytosol] + L-carnitine [endoplasmic reticulum] | several | - | SLC22A5 | -
(reversible) | L-carnitine [endoplasmic reticulum] + ocosatetraenoylcarnitine [cytosol] -> L-carnitine [cytosol] + ocosatetraenoylcarnitine [endoplasmic reticulum] | several | - | SLC22A5 | -
HMR_2896 | L-carnitine [cytosol] + ocosatetraenoylcarnitine [endoplasmic reticulum] -> L-carnitine [endoplasmic reticulum] + ocosatetraenoylcarnitine [cytosol] | several | - | SLC22A5 | -
(reversible) | eicosadienoylcarnitine [cytosol] + L-carnitine [endoplasmic reticulum] -> eicosadienoylcarnitine [endoplasmic reticulum] + L-carnitine [cytosol] | several | - | SLC22A5 | -
HMR_2900 | eicosadienoylcarnitine [endoplasmic reticulum] + L-carnitine [cytosol] -> eicosadienoylcarnitine [cytosol] + L-carnitine [endoplasmic reticulum] | several | - | SLC22A5 | -
(reversible) | L-carnitine [endoplasmic reticulum] + tricosanoylcarnitine [cytosol] -> L-carnitine [cytosol] + tricosanoylcarnitine [endoplasmic reticulum] | several | - | SLC22A5 | -
HMR_2907 | L-carnitine [cytosol] + tricosanoylcarnitine [endoplasmic reticulum] -> L-carnitine [endoplasmic reticulum] + tricosanoylcarnitine [cytosol] | several | - | SLC22A5 | -
(reversible) | L-carnitine [endoplasmic reticulum] + tetracosanoylcarnitine [cytosol] -> L-carnitine [cytosol] + tetracosanoylcarnitine [endoplasmic reticulum] | several | - | SLC22A5 | -
HMR_2910 | L-carnitine [cytosol] + tetracosanoylcarnitine [endoplasmic reticulum] -> L-carnitine [endoplasmic reticulum] + tetracosanoylcarnitine [cytosol] | several | - | SLC22A5 | -
(reversible) | hexacosanoylcarnitine [cytosol] + L-carnitine [endoplasmic reticulum] -> hexacosanoylcarnitine [endoplasmic reticulum] + L-carnitine [cytosol] | several | - | SLC22A5 | -
HMR_2916 | hexacosanoylcarnitine [endoplasmic reticulum] + L-carnitine [cytosol] -> hexacosanoylcarnitine [cytosol] + L-carnitine [endoplasmic reticulum] | several | - | SLC22A5 | -